D-Alanine metabolism in Libanicoccus massiliensis (metagenomic species pangenome msp_1227c)
Subsystem of Gut microbiome atlas model msp_1227c, a genome-scale metabolic model of Libanicoccus massiliensis (metagenomic species pangenome msp_1227c). It holds 3 reactions.
The model file names no subsystems; reactions are grouped by the subsystem or pathway that their identifiers have in BiGG, VMH, KEGG or MetaCyc, so a group may be only a fragment of its pathway.

1. L-Alanine racemase (rxn00283), EC 5.1.1.1
   L-Alanine <=> D-Alanine  (cytosol)

2. D-AlanineD-Alanine ligase (ADP-forming) (rxn00851), EC 6.3.2.4
   ATP + 2 D-Alanine => ADP + Phosphate + H+ + Ala-Ala  (cytosol)

3. D-Alanine:poly(ribitol phosphate) ligase (AMP-forming) (rxn06227), EC 6.1.1.13
   ATP + D-Alanine + (Ribitol phosphate)n <=> PPi + AMP + O-D-Alanyl-poly(ribitol phosphate)  (cytosol)